Organism: Aquirufa nivalisilvae. Proteins placed by automatic annotation (unreviewed entries).

Sub-pathway: thiamine diphosphate from thiamine phosphate
Step 1 of 1: thiamine-phosphate kinase (EC 2.7.4.16). Genes: thiL (HME7025_02403, A0A2S2DXV5)
  thiamine phosphate + ATP = thiamine diphosphate + ADP [RHEA:15913]

Pathway: thiamine diphosphate biosynthesis (cofactor biosynthesis) in Aquirufa nivalisilvae.
